Tetrahydrofolate interconversion in Janibacter cremeus

Class: One-carbon metabolism. Proteins placed by automatic annotation (unreviewed entries).

Member: glycine hydroxymethyltransferase (EC 2.1.2.1). Genes: glyA (BJY20_000739, A0A852VJR0)
  (6R)-5,10-methylene-5,6,7,8-tetrahydrofolate + glycine + H2O = (6S)-5,6,7,8-tetrahydrofolate + L-serine [RHEA:15481]
Member: methylenetetrahydrofolate dehydrogenase (NADP(+)) (EC 1.5.1.5); methenyltetrahydrofolate cyclohydrolase (EC 3.5.4.9). Genes: folD (BJY20_002397, A0A852VZ62)
  (6R)-5,10-methylene-5,6,7,8-tetrahydrofolate + NADP(+) = (6R)-5,10-methenyltetrahydrofolate + NADPH [RHEA:22812]
  (6R)-5,10-methenyltetrahydrofolate + H2O = (6R)-10-formyltetrahydrofolate + H(+) [RHEA:23700]
Other members. Genes: BJY20_001544 (A0A852VM98)
